Organism: Pseudoduganella lutea. Proteins placed by automatic annotation (unreviewed entries).

Sub-pathway: glycine from L-serine
Step 1 of 1: glycine hydroxymethyltransferase (EC 2.1.2.1). Genes: glyA (EWM63_04885, A0A4P6KUA3)
  (6R)-5,10-methylene-5,6,7,8-tetrahydrofolate + glycine + H2O = (6S)-5,6,7,8-tetrahydrofolate + L-serine [RHEA:15481]

Pathway: glycine biosynthesis (amino-acid biosynthesis) in Pseudoduganella lutea.
